# Ribosome - Fervidibacillus albus
KEGG pathway faf03010
Organism: Fervidibacillus albus (Prokaryotes > Bacteria > Bacilli > Fervidibacillus)
The steps and any description are KEGG's general ones. This genome's genes are matched to them by orthology.
Only part of this genome's gene assignments is listed here.
Class: Genetic Information Processing > Translation

[Genes]
  rplA (OE104_12950): large subunit ribosomal protein L1 [K02863]
  rplJ (OE104_12945): large subunit ribosomal protein L10 [K02864]
  rplK (OE104_12955): large subunit ribosomal protein L11 [K02867]
  rplM (OE104_12725): 50S ribosomal protein L13 [K02871]
  rplN (OE104_12840): large subunit ribosomal protein L14 [K02874]
  rplO (OE104_12795): large subunit ribosomal protein L15 [K02876]
  rplP (OE104_12855): large subunit ribosomal protein L16 [K02878]
  rplQ (OE104_12750): large subunit ribosomal protein L17 [K02879]
  rplR (OE104_12810): large subunit ribosomal protein L18 [K02881]
  rplT (OE104_02265): large subunit ribosomal protein L20 [K02887]
  rplU (OE104_02615): large subunit ribosomal protein L21 [K02888]
  rplV (OE104_12865): large subunit ribosomal protein L22 [K02890]
  rplW (OE104_12880): large subunit ribosomal protein L23 [K02892]
  rplX (OE104_12835): large subunit ribosomal protein L24 [K02895]
  OE104_09595: 50S ribosomal protein L25 [K02897]
  rpmA (OE104_02625): large subunit ribosomal protein L27 [K02899]
  rpmB (OE104_04945): large subunit ribosomal protein L28 [K02902]
  rpmC (OE104_12850): large subunit ribosomal protein L29 [K02904]
  rplC (OE104_12890): large subunit ribosomal protein L3 [K02906]
  rpmD (OE104_12800): large subunit ribosomal protein L30 [K02907]
  rpmE (OE104_14175): large subunit ribosomal protein L31 [K02909]
  rpmF (OE104_04680): large subunit ribosomal protein L32 [K02911]
  rpmG (OE104_03525): large subunit ribosomal protein L33 [K02913]
  rpmH (OE104_13540): large subunit ribosomal protein L34 [K02914]
  rpmI (OE104_02260): large subunit ribosomal protein L35 [K02916]
  rpmJ (OE104_12770): large subunit ribosomal protein L36 [K02919]
  rplD (OE104_12885): large subunit ribosomal protein L4 [K02926]
  rplE (OE104_12830): large subunit ribosomal protein L5 [K02931]
  rplL (OE104_12940): large subunit ribosomal protein L7/L12 [K02935]
  rplI (OE104_13635): large subunit ribosomal protein L9 [K02939]
  rpsA (OE104_04285): small subunit ribosomal protein S1 [K02945]
  rpsK (OE104_12760): small subunit ribosomal protein S11 [K02948]
  rpsL (OE104_12915): small subunit ribosomal protein S12 [K02950]
  rpsM (OE104_12765): small subunit ribosomal protein S13 [K02952]
  rpsO (OE104_05430): small subunit ribosomal protein S15 [K02956]
  rpsP (OE104_05070): small subunit ribosomal protein S16 [K02959]
  rpsQ (OE104_12845): small subunit ribosomal protein S17 [K02961]
  rpsR (OE104_13620): small subunit ribosomal protein S18 [K02963]
  rpsS (OE104_12870): small subunit ribosomal protein S19 [K02965]
  rpsB (OE104_05335): small subunit ribosomal protein S2 [K02967]
  rpsT (OE104_03230): small subunit ribosomal protein S20 [K02968]
  rpsU (OE104_03300): small subunit ribosomal protein S21 [K02970]
  rpsC (OE104_12860): small subunit ribosomal protein S3 [K02982]
  rpsD (OE104_01965): small subunit ribosomal protein S4 [K02986]
  rpsE (OE104_12805): small subunit ribosomal protein S5 [K02988]
  rpsF (OE104_13610): small subunit ribosomal protein S6 [K02990]
  rpsG (OE104_12910): small subunit ribosomal protein S7 [K02992]
  rpsH (OE104_12820): small subunit ribosomal protein S8 [K02994]
  rpsI (OE104_12720): small subunit ribosomal protein S9 [K02996]
